One subsystem of EMBL GEMs Clostridium saccharolyticum An168, a genome-scale metabolic model of Clostridium saccharolyticum An168: 86 reactions and 65 genes.
The model file names no subsystems; reactions are grouped by the subsystem or pathway that their identifiers have in BiGG, VMH, KEGG or MetaCyc, so a group may be only a fragment of its pathway.

1. 4-amino-2-methyl-5-phosphomethylpyrimidine synthetase
   5-amino-1-(5-phospho-D-ribosyl)imidazole + H2O + Nicotinamide adenine dinucleotide => 4-Amino-2-methyl-5-phosphomethylpyrimidine + 2 Formate + 3 H+ + Nicotinamide adenine dinucleotide - reduced  (cytosol)
   Genes: WP_087384819.1

2. Phosphomethylpyrimidine kinase, EC 2.7.4.7
   4-Amino-2-methyl-5-phosphomethylpyrimidine + ATP => 2-Methyl-4-amino-5-hydroxymethylpyrimidine diphosphate + ADP  (cytosol)
   Genes: WP_015544537.1 or WP_087384093.1

3. 2-Methyl-4-amino-5-hydroxymethylpyrimidine diphosphatase
   2-Methyl-4-amino-5-hydroxymethylpyrimidine diphosphate + H2O => 4-Amino-2-methyl-5-phosphomethylpyrimidine + H+ + Phosphate  (cytosol)
   Genes: WP_008394420.1 or WP_008396049.1

4. Thiamine-phosphate diphosphorylase, EC 2.5.1.3
   2-Methyl-4-amino-5-hydroxymethylpyrimidine diphosphate + 4-Methyl-5-(2-phosphoethyl)-thiazole + H+ => Diphosphate + Thiamin monophosphate  (cytosol)
   Genes: WP_087384090.1 or WP_087384093.1

5. Thiamine-phosphate kinase, EC 2.7.4.16
   ATP + Thiamin monophosphate => ADP + Thiamine diphosphate  (cytosol)

6. Acidphosphatase, EC 3.1.3.2
   2 H2O + Thiamine diphosphate => H+ + 2 Phosphate + Thiamin  (cytosol)

7. Biotin synthase, EC 2.8.1.6
   Dethiobiotin + 2 Sulfur <=> Biotin + Hydrogen sulfide  (cytosol)
   Genes: WP_087385076.1

8. Biotin synthase, EC 2.8.1.6
   S-Adenosyl-L-methionine + Dethiobiotin + Sulfur => Biotin + 5'-Deoxyadenosine + H+ + L-Methionine  (cytosol)
   Genes: WP_087383088.1

9. 5'-deoxyadenosine nuclosidase
   5'-Deoxyadenosine + H2O => 5'-deoxyribose + Adenine  (cytosol)
   Genes: WP_008395978.1

10. Cobinamide adenyltransferase, EC 2.5.1.17
   ATP + Cobinamide + H+ <=> Adenosyl cobinamide + Inorganic triphosphate  (cytosol)
   Genes: WP_015545207.1 or WP_015573889.1

11. Cob(I)alamin adenosyltransferase, EC 2.5.1.17
   ATP + Cob(I)alamin + H+ <=> Adenosylcobalamin + Inorganic triphosphate  (cytosol)
   Genes: WP_015545207.1 or WP_015573889.1

12. Cobinamide adenyltransferase
   ATP + Cobinamide + H2O => Adenosyl cobinamide + Phosphate + Diphosphate  (cytosol)
   Genes: WP_015545207.1

13. Cob(I)alamin adenosyltransferase, EC 2.5.1.17
   ATP + Cob(I)alamin + H2O => Adenosylcobalamin + Phosphate + Diphosphate  (cytosol)
   Genes: WP_015545207.1

14. Dihydrofolate synthase, EC 6.3.2.17
   ATP + Dihydropteroate + L-Glutamate => ADP + 7,8-Dihydrofolate + H+ + Phosphate  (cytosol)
   Genes: WP_087383541.1

15. Dihydrofolate reductase, EC 1.5.1.3
   7,8-Dihydrofolate + H+ + Nicotinamide adenine dinucleotide phosphate - reduced <=> Nicotinamide adenine dinucleotide phosphate + 5,6,7,8-Tetrahydrofolate  (cytosol)
   Genes: WP_015573749.1

16. Erythrose 4-phosphate dehydrogenase, EC 1.2.1.72
   D-Erythrose 4-phosphate + H2O + Nicotinamide adenine dinucleotide <=> 4-Phospho-D-erythronate + 2 H+ + Nicotinamide adenine dinucleotide - reduced  (cytosol)

17. Erythronate 4-phosphate (4per) dehydrogenase, EC 1.1.1.290
   4-Phospho-D-erythronate + Nicotinamide adenine dinucleotide <=> H+ + Nicotinamide adenine dinucleotide - reduced + 2-Oxo-3-hydroxy-4-phosphobutanoate  (cytosol)

18. O-Phospho-4-hydroxy-L-threonine:2-oxoglutarate aminotransferase, EC 2.6.1.52
   L-Glutamate + 2-Oxo-3-hydroxy-4-phosphobutanoate <=> 2-Oxoglutarate + O-Phospho-4-hydroxy-L-threonine  (cytosol)
   Genes: WP_088666868.1

19. 4-Hydroxy-L-threonine synthase, EC 4.2.3.1
   H2O + O-Phospho-4-hydroxy-L-threonine => 4-Hydroxy-L-threonine + Phosphate  (cytosol)
   Genes: WP_021966834.1

20. 4-Hydroxy-L-threonine kinase, EC 2.7.1
   4-Hydroxy-L-threonine + ATP => ADP + H+ + O-Phospho-4-hydroxy-L-threonine  (cytosol)

21. Pyridoxine 5'-phosphate synthase
   1-deoxy-D-xylulose 5-phosphate + Nicotinamide adenine dinucleotide + O-Phospho-4-hydroxy-L-threonine => CO2 + H+ + 2 H2O + Nicotinamide adenine dinucleotide - reduced + Pyridoxine 5'-phosphate + Phosphate  (cytosol)
   Genes: WP_087382520.1

22. Pyridoxine 5-phosphate phosphatase, EC 3.1.3.74
   H2O + Pyridoxine 5'-phosphate => Phosphate + Pyridoxine  (cytosol)
   Genes: WP_008394420.1 or WP_015574643.1 or WP_087384661.1

23. GDP diphosphokinase, EC 2.7.6.5
   ATP + GDP => AMP + H+ + Guanosine 3',5'-bis(diphosphate)  (cytosol)
   Genes: WP_015573691.1 or WP_087382757.1

24. Guanosine-3',5'-bis(diphosphate) 3'-diphosphatase, EC 3.1.7.2
   H2O + Guanosine 3',5'-bis(diphosphate) => GDP + Diphosphate  (cytosol)
   Genes: WP_087382757.1

25. Glutathione oxidoreductase, EC 1.8.1.7
   Oxidized glutathione + H+ + Nicotinamide adenine dinucleotide phosphate - reduced <=> 2 Reduced glutathione + Nicotinamide adenine dinucleotide phosphate  (cytosol)

26. Glutathione hydralase (periplasmic), EC 3.4.19, 3.4.19.13
   Reduced glutathione + H2O => Cys-Gly + L-Glutamate  (periplasm)
   Genes: WP_087385058.1

27. GTP cyclohydrolase I, EC 3.5.4.16
   GTP + H2O => 2-Amino-4-hydroxy-6-(erythro-1,2,3-trihydroxypropyl)dihydropteridine triphosphate + Formate + H+  (cytosol)

28. Dihydroneopterin triphosphate pyrophosphatase, EC 3.6.1.67
   2-Amino-4-hydroxy-6-(erythro-1,2,3-trihydroxypropyl)dihydropteridine triphosphate + H2O => Dihydroneopterin monophosphate + H+ + Diphosphate  (cytosol)
   Genes: WP_008397127.1 or WP_087383369.1

29. Dihydroneopterin monophosphate dephosphorylase, EC 3.6.1.-
   Dihydroneopterin monophosphate + H2O => Dihydroneopterin + Phosphate  (cytosol)
   Genes: WP_008397127.1 or WP_087383369.1

30. GTP diphosphokinase, EC 2.7.6.5
   ATP + GTP => AMP + Guanosine 3'-diphosphate 5'-triphosphate + H+  (cytosol)
   Genes: WP_008395116.1 or WP_015573691.1 or WP_087382757.1

31. Guanosine 3'-diphosphate 5'-triphosphate 3'-diphosphatase, EC 3.1.7.2
   Guanosine 3'-diphosphate 5'-triphosphate + H2O => GTP + Diphosphate  (cytosol)
   Genes: WP_087382757.1

32. Hydroxyethylthiazole kinase, EC 2.7.1.50
   4-Methyl-5-(2-hydroxyethyl)-thiazole + ATP => 4-Methyl-5-(2-phosphoethyl)-thiazole + ADP + H+  (cytosol)
   Genes: WP_087384088.1

33. Hydroxymethylpyrimidine kinase (ATP), EC 2.7.1.49
   4-Amino-5-hydroxymethyl-2-methylpyrimidine + ATP => 4-Amino-2-methyl-5-phosphomethylpyrimidine + ADP + H+  (cytosol)
   Genes: WP_087384093.1

34. 3-methyl-2-oxobutanoate hydroxymethyltransferase, EC 2.1.2.11
   3-Methyl-2-oxobutanoate + H2O + 5,10-Methylenetetrahydrofolate => 2-Dehydropantoate + 5,6,7,8-Tetrahydrofolate  (cytosol)

35. 2-dehydropantoate 2-reductase, EC 1.1.1.169
   2-Dehydropantoate + H+ + Nicotinamide adenine dinucleotide phosphate - reduced => Nicotinamide adenine dinucleotide phosphate + (R)-Pantoate  (cytosol)
   Genes: WP_015573834.1

36. Pantothenate synthase, EC 6.3.2.1
   Beta-Alanine + ATP + (R)-Pantoate => AMP + H+ + (R)-Pantothenate + Diphosphate  (cytosol)

37. Pantothenate kinase, EC 2.7.1.33
   ATP + (R)-Pantothenate => D-4'-Phosphopantothenate + ADP + H+  (cytosol)
   Genes: WP_015574125.1

38. Phosphopantothenate-cysteine ligase, EC 6.3.2.5
   D-4'-Phosphopantothenate + CTP + L-Cysteine => N-((R)-4-Phosphopantothenoyl)-L-cysteine + CMP + H+ + Diphosphate  (cytosol)
   Genes: WP_087383282.1

39. Phosphopantothenoylcysteine decarboxylase, EC 4.1.1.36
   N-((R)-4-Phosphopantothenoyl)-L-cysteine + H+ => CO2 + Pantetheine 4'-phosphate  (cytosol)
   Genes: WP_087383282.1

40. Pantetheine-phosphate adenylyltransferase, EC 2.7.7.3
   ATP + H+ + Pantetheine 4'-phosphate => Dephospho-CoA + Diphosphate  (cytosol)
   Genes: WP_008398332.1

41. Dephospho-CoA kinase, EC 2.7.1.24
   ATP + Dephospho-CoA => ADP + Coenzyme A + H+  (cytosol)
   Genes: WP_021966458.1 or WP_087384425.1

42. NAD diphosphatase, EC 3.6.1.9
   H2O + Nicotinamide adenine dinucleotide => AMP + 2 H+ + NMN  (cytosol)
   Genes: WP_087381809.1 or WP_087383748.1

43. Nicotinamide-nucleotide adenylyltransferase, EC 2.7.7.18
   ATP + H+ + NMN => Nicotinamide adenine dinucleotide + Diphosphate  (cytosol)
   Genes: WP_008398287.1

44. NAD kinase, EC 2.7.1.23
   ATP + Nicotinamide adenine dinucleotide => ADP + H+ + Nicotinamide adenine dinucleotide phosphate  (cytosol)
   Genes: WP_008397623.1

45. NAD synthase (nh3), EC 6.3.1.5
   ATP + Deamino-NAD+ + Ammonium => AMP + H+ + Nicotinamide adenine dinucleotide + Diphosphate  (cytosol)
   Genes: WP_087382263.1

46. Nicotinamidase, EC 3.5.1.19
   H2O + Nicotinamide => Nicotinate + Ammonium  (cytosol)
   Genes: WP_008396158.1 or WP_008398953.1

47. Naphthoate synthase, EC 4.1.3.36
   O-Succinylbenzoyl-CoA => Coenzyme A + 1,4-Dihydroxy-2-naphthoate  (cytosol)

48. 1,4-dihydroxy-2-naphthoate octaprenyltransferase
   1,4-Dihydroxy-2-naphthoate + All-trans-Octaprenyl diphosphate => 2-Demethylmenaquinone 8 + CO2 + H+ + Diphosphate  (cytosol)

49. S-adenosylmethione:2-demethylmenaquinone methyltransferase
   2-Demethylmenaquinone 8 + S-Adenosyl-L-methionine => S-Adenosyl-L-homocysteine + H+ + Menaquinone 8  (cytosol)

50. Riboflavin kinase, EC 2.7.1.26
   ATP + Riboflavin => ADP + FMN + H+  (cytosol)
   Genes: WP_008397350.1 or WP_087383779.1

51. FMN adenylyltransferase, EC 2.7.7.2
   ATP + FMN + H+ => Flavin adenine dinucleotide oxidized + Diphosphate  (cytosol)
   Genes: WP_008397350.1

52. FMN reductase, EC 1.5.1.42
   FMN + H+ + Nicotinamide adenine dinucleotide - reduced => Reduced FMN + Nicotinamide adenine dinucleotide  (cytosol)
   Genes: WP_008399434.1

53. D-alanine transaminase
   D-Alanine + Pyridoxal 5'-phosphate => Pyridoxamine 5'-phosphate + Pyruvate  (cytosol)

54. Hypothetical enyme, EC 3.1.3.74
   H2O + Pyridoxamine 5'-phosphate => Phosphate + Pyridoxamine  (cytosol)
   Genes: WP_015574643.1

55. 1-deoxy-D-xylulose 5-phosphate synthase, EC 2.2.1.7
   Glyceraldehyde 3-phosphate + H+ + Pyruvate => CO2 + 1-deoxy-D-xylulose 5-phosphate  (cytosol)
   Genes: WP_087382509.1

56. 1-deoxy-D-xylulose reductoisomerase, EC 1.1.1.267
   1-deoxy-D-xylulose 5-phosphate + H+ + Nicotinamide adenine dinucleotide phosphate - reduced => 2-C-methyl-D-erythritol 4-phosphate + Nicotinamide adenine dinucleotide phosphate  (cytosol)
   Genes: WP_087384501.1

57. 2-C-methyl-D-erythritol 4-phosphate cytidylyltransferase, EC 2.7.7.60
   2-C-methyl-D-erythritol 4-phosphate + CTP + H+ => 4-(cytidine 5'-diphospho)-2-C-methyl-D-erythritol + Diphosphate  (cytosol)
   Genes: WP_015573459.1 or WP_087382980.1

58. 4-(cytidine 5'-diphospho)-2-C-methyl-D-erythritol kinase, EC 2.7.1.148
   4-(cytidine 5'-diphospho)-2-C-methyl-D-erythritol + ATP => 2-phospho-4-(cytidine 5'-diphospho)-2-C-methyl-D-erythritol + ADP + H+  (cytosol)
   Genes: WP_044930844.1

59. 2-C-methyl-D-erythritol 2,4-cyclodiphosphate synthase, EC 4.6.1.12
   2-phospho-4-(cytidine 5'-diphospho)-2-C-methyl-D-erythritol => 2-C-methyl-D-erythritol 2,4-cyclodiphosphate + CMP  (cytosol)
   Genes: WP_015573678.1

60. 2C-methyl-D-erythritol 2,4 cyclodiphosphate dehydratase
   2-C-methyl-D-erythritol 2,4-cyclodiphosphate + Nicotinamide adenine dinucleotide - reduced => 1-hydroxy-2-methyl-2-(E)-butenyl 4-diphosphate + H2O + Nicotinamide adenine dinucleotide  (cytosol)
   Genes: WP_087384483.1

61. 1-hydroxy-2-methyl-2-(E)-butenyl 4-diphosphate reductase (dmpp), EC 1.17.1.2
   H+ + 1-hydroxy-2-methyl-2-(E)-butenyl 4-diphosphate + Nicotinamide adenine dinucleotide - reduced => Dimethylallyl diphosphate + H2O + Nicotinamide adenine dinucleotide  (cytosol)
   Genes: WP_008398521.1 or WP_087384376.1

62. Dimethylallyltranstransferase, EC 2.5.1.1
   Dimethylallyl diphosphate + Isopentenyl diphosphate => Geranyl diphosphate + Diphosphate  (cytosol)
   Genes: WP_015545049.1

63. Geranyltranstransferase, EC 2.5.1.10
   Geranyl diphosphate + Isopentenyl diphosphate => Farnesyl diphosphate + Diphosphate  (cytosol)
   Genes: WP_015545049.1

64. Octaprenyl pyrophosphate synthase, EC 2.5.1.90
   Farnesyl diphosphate + 5 Isopentenyl diphosphate => All-trans-Octaprenyl diphosphate + 5 Diphosphate  (cytosol)

65. Undecaprenyl diphosphate synthase, EC 2.5.1, 2.5.1.31, 2.5.1.
   Farnesyl diphosphate + 8 Isopentenyl diphosphate => 8 Diphosphate + Undecaprenyl diphosphate  (cytosol)
   Genes: WP_008398403.1

66. 1-hydroxy-2-methyl-2-(E)-butenyl 4-diphosphate reductase (ipdp), EC 1.17.1.2
   H+ + 1-hydroxy-2-methyl-2-(E)-butenyl 4-diphosphate + Nicotinamide adenine dinucleotide - reduced => H2O + Isopentenyl diphosphate + Nicotinamide adenine dinucleotide  (cytosol)
   Genes: WP_008398521.1 or WP_087384376.1

67. Thiazole phosphate synthesis
   ATP + L-Cysteine + 1-deoxy-D-xylulose 5-phosphate + L-Tyrosine => 4-Methyl-5-(2-phosphoethyl)-thiazole + L-Alanine + AMP + CO2 + H+ + H2O + Diphosphate + 4-Hydroxy-benzyl alcohol  (cytosol)
   Genes: WP_087385078.1 or (WP_008395847.1 and WP_087382266.1)

68. Biotin synthase
   [2Fe-2S] iron-sulfur cluster + S-Adenosyl-L-methionine + Dethiobiotin => [2Fe-1S] desulfurated iron-sulfur cluster + Biotin + 5'-Deoxyadenosine + H+ + L-Methionine  (cytosol)
   Genes: WP_087383088.1

69. ISC [2Fe-2S] regeneration
   [2Fe-1S] desulfurated iron-sulfur cluster + IscS with bound sulfur + IscU scaffold protein => 4 H+ + IscS sulfur acceptor protein + IscU with bound [2Fe-2S] cluster  (cytosol)
   Genes: WP_008395429.1 and WP_008395848.1

70. ISC Cysteine desulfuration
   L-Cysteine + IscS sulfur acceptor protein => L-Alanine + IscS with bound sulfur  (cytosol)
   Genes: WP_008395848.1 or WP_015545017.1

71. ISC [2Fe-2S] Transfer
   4 H+ + IscU with bound [2Fe-2S] cluster => [2Fe-2S] iron-sulfur cluster + IscU scaffold protein  (cytosol)

72. Coproporphyrinogen oxidase (O2 required), EC 1.3.3.3
   Coproporphyrinogen III + 2 H+ + O2 => 2 CO2 + 2 H2O + Protoporphyrinogen IX  (cytosol)
   Genes: WP_021966140.1 or WP_044931689.1

73. Protoporphyrinogen oxidase (aerobic), EC 1.3.3.4
   1.5 O2 + Protoporphyrinogen IX => 3 H2O + Protoporphyrin  (cytosol)
   Genes: WP_008398882.1

74. Ferrochelatase, EC 4.99.1.1
   Fe2+ + Protoporphyrin => 2 H+ + Protoheme  (cytosol)

75. Glutamate-1-semialdehyde aminotransferase, EC 5.4.3.8
   L-Glutamate 1-semialdehyde <=> 5-Amino-4-oxopentanoate  (cytosol)

76. Porphobilinogen synthase, EC 4.2.1.24
   2 5-Amino-4-oxopentanoate => H+ + 2 H2O + Porphobilinogen  (cytosol)

77. Hydroxymethylbilane synthase, EC 4.3.1.8
   H2O + 4 Porphobilinogen => Hydroxymethylbilane + 4 Ammonium  (cytosol)
   Genes: WP_008398469.1

78. Uroporphyrinogen-III synthase, EC 4.2.1.75
   Hydroxymethylbilane => H2O + Uroporphyrinogen III  (cytosol)
   Genes: WP_015574099.1

79. Uroporphyrinogen methyltransferase, EC 2.1.1.107
   2 S-Adenosyl-L-methionine + Uroporphyrinogen III => 2 S-Adenosyl-L-homocysteine + Dihydrosirohydrochlorin + H+  (cytosol)
   Genes: WP_015574099.1 or WP_049932302.1

80. Sirohydrochlorin dehydrogenase (NAD), EC 1.3.1.76
   Dihydrosirohydrochlorin + Nicotinamide adenine dinucleotide => H+ + Nicotinamide adenine dinucleotide - reduced + Sirohydrochlorin  (cytosol)
   Genes: WP_049932302.1

81. Sirohydrochlorin ferrochelatase, EC 4.99.1.4
   Fe2+ + Sirohydrochlorin => 3 H+ + Siroheme  (cytosol)
   Genes: WP_049932302.1

82. Uroporphyrinogen decarboxylase (uroporphyrinogen III), EC 4.1.1.37
   4 H+ + Uroporphyrinogen III => 4 CO2 + Coproporphyrinogen III  (cytosol)

83. Glutamyl-tRNA reductase, EC 1.2.1.70
   L-Glutamyl-tRNA(Glu) + H+ + Nicotinamide adenine dinucleotide phosphate - reduced => L-Glutamate 1-semialdehyde + Nicotinamide adenine dinucleotide phosphate + TRNA (Glu)  (cytosol)

84. Glutamyl-tRNA synthetase, EC 6.1.1.24
   ATP + L-Glutamate + TRNA (Glu) => AMP + L-Glutamyl-tRNA(Glu) + Diphosphate  (cytosol)
   Genes: WP_087382874.1

85. Pyridoxal kinase, EC 2.7.1.35
   ATP + Pyridoxal => ADP + H+ + Pyridoxal 5'-phosphate  (cytosol)

86. Pyridoxal 5-phosphate phosphatase, EC 3.1.3.74
   H2O + Pyridoxal 5'-phosphate => Phosphate + Pyridoxal  (cytosol)
   Genes: WP_008394420.1 or WP_008396049.1 or WP_015574643.1 or WP_087384661.1

Subsystem: Cofactor and Prosthetic Group Biosynthesis